A KEGG organism pathway
Organism: Mycoplasmoides fastidiosum (Prokaryotes > Bacteria > Mycoplasmatota > Mycoplasmoides)
Derived from the reference map by orthology, which does not show that the pathway is active here.

[Reactions]
  Glycine => L-Serine. 5,10-Methylenetetrahydrofolate + Glycine + H2O <=> Tetrahydrofolate + L-Serine (R00945, EC 2.1.2.1). Catalysed by glycine hydroxymethyltransferase: NPA10_00480.
  Glycine => Ammonia. Glycine + Tetrahydrofolate + NAD+ <=> 5,10-Methylenetetrahydrofolate + Ammonia + CO2 + NADH + H+ (R01221, EC 1.4.1.27). Catalysed by dihydrolipoyl dehydrogenase: lpdA (NPA10_03935).

The pathway described above: Glyoxylate and dicarboxylate metabolism - Mycoplasmoides fastidiosum
KEGG pathway mfd00630
Class: Metabolism > Carbohydrate metabolism
